Organism: Mus musculus (translated from human by orthology)
Evidence: text mining, prediction, high-throughput screens or automatic expansion of pathway diagrams; not curated as such by hand

Text-mined or predicted regulation:
1. Transcription factors without a cited paper, each regulates transcription of [this gene product]: Ctcf, Ets1, Fos, Foxa1, Gata3, Mitf, Stat1, Tfap2c [PAZAR, DoRothEA confidence D]; E2f1, Tcf4 [ENCODE-proximal]

Target: Fundc2
Identifier: Q9D6K8
Protein name: FUN14 domain-containing protein 2